Organism: Lactovum miscens. Proteins placed by automatic annotation (unreviewed entries).

Sub-pathway: ppGpp from GTP
Step 1 of 2: GTP diphosphokinase (EC 2.7.6.5). Genes: HNQ37_000225 (A0A841C4K9)
  GTP + ATP = guanosine 3'-diphosphate 5'-triphosphate + AMP [RHEA:22088]

Not placed at a step:
Other members. Genes: HNQ37_000997 (A0A841C2D2), HNQ37_000183 (A0A841C3A4)

Pathway: ppGpp biosynthesis (purine metabolism) in Lactovum miscens.
